Pathway: prostacyclin biosynthetic pathway
Species: Heterocephalus glaber
Database: Rat Genome Database Pathway Ontology annotations
Description: Those metabolic reactions involved in the biosynthesis of prostacyclin, also known as prostaglandin I2. Prostacyclin and thromboxane play essential roles in cardiovascular system homeostasis.
Identifier: PW:0001534
Parent terms: is a prostacyclin metabolic pathway; is a prostanoid biosynthetic pathway
Evidence codes: ISO sequence orthology

Genes annotated directly (1):
- Ptgis (prostaglandin I2 synthase): ISO PMID:10073980; ISO PMID:22679221
